1891644.4 (emmamglass/ProbioticsAndWomensHealth), a genome-scale metabolic model of Epidermidibacterium keratini: subsystems with one or two reactions
The model file names no subsystems; reactions are grouped by the subsystem or pathway that their identifiers have in BiGG, VMH, KEGG or MetaCyc, so a group may be only a fragment of its pathway.
The model names genes by KEGG entries, such as lil:LA_2115. These are probably homologs, not this organism's own genes.

pyruvate fermentation to acetate and lactate I
1. Pyruvate Dehydrogenase, EC 1.2.1.-, 1.2.1.M10, 1.2.4.1
   CoA + Pyruvate + NAD ⇌ CO2 + Acetyl-CoA + NADH  (cytosol)
   Genes: lil:LA_2115 or eke:EK0264_02540 or dru:Desru_3401 or eke:EK0264_04255 or eke:EK0264_17365 or bxe:Bxe_C0853 or eke:EK0264_04260 or nge:Natgr_3240 or kbs:EPA93_39055 or eke:EK0264_04265 or eke:EK0264_09550 or eke:EK0264_02340

superpathway of cytosolic glycolysis (plants), pyruvate dehydrogenase and TCA cycle
1. 2-Oxoglutarate dehydrogenase complex, EC 1.2.1.M9, 1.2.4.2, 1.8.1.4
   2-Oxoglutarate + NAD + CoA ⇌ Succinyl-CoA + NADH + CO2  (cytosol)
   Genes: lil:LA_2115 or eke:EK0264_02235 or dru:Desru_3401 or bxe:Bxe_C0853 or mmar:MODMU_4568 or eke:EK0264_02340

gallate degradation II
1. Gallate:oxygen 3,4-oxidoreductase (decyclizing), EC 1.13.11.3
   O2 + Gallate → 2-Pyrone-4,6-dicarboxylate + H2O + H+  (cytosol)
   Genes: eke:EK0264_11275 or eke:EK0264_11270

Carbon fixation in photosynthetic organisms
1. Transketolase, Putative, EC 2.2.1.1
   D-fructose-6-phosphate + Glyceraldehyde3-phosphate ⇌ D-Erythrose4-phosphate + D-Xylulose5-phosphate  (cytosol)
   Genes: apv:Apar_0129 or eke:EK0264_18820
2. Sedoheptulose 1,7-Bisphosphate D-Glyceraldehyde-3-Phosphate-Lyase, EC 4.1.2.-, 4.1.2.13
   Glycerone-phosphate + D-Erythrose4-phosphate ⇌ Sedoheptulose 1,7-bisphosphate  (cytosol)
   Genes: eke:EK0264_07115

Butirosin and neomycin biosynthesis
1. FMN reductase, EC 1.5.1.-, 1.5.1.29, 1.5.1.38
   NADPH + FMN + H+ ⇌ NADP + FMNH2  (cytosol)
   Genes: eke:EK0264_12765 or ter:Tery_3252 or cwo:Cwoe_4850 or erz:ER308_20105
2. FMNH2:NAD+ oxidoreductase, EC 1.5.1.-, 1.5.1.29, 1.5.1.39
   NAD + FMNH2 ⇌ NADH + FMN + H+  (cytosol)
   Genes: lamy:B1745_06615 or erz:ER308_20105

Ether lipid metabolism
1. Plasmenylethanolamine ethanolamine phosphohydrolase, EC 3.1.4.3
   Plasmenylethanolamine + H2O ⇌ 1-Alkenyl-2-acylglycerol + H+ + Phosphoethanolamine  (cytosol)
   Genes: amq:AMETH_4401
2. R07385, EC 3.1.4.4
   H2O + Plasmenylethanolamine ⇌ 2-Acyl-1-(1-alkenyl)-sn-glycero-3-phosphate + H+ + Aminoethanol  (cytosol)
   Genes: pts:CUJ90_09170

methanol oxidation to carbon dioxide
1. S-(Hydroxymethyl)Mycothiol:Nad+ Oxidoreductase, EC 1.1.1.306
   (1S,2R,3R,4S,5S,6R)-2,3,4,5,6-pentahydroxycyclohexyl 2-{[N-acetyl-S-(hydroxymethyl)-L-cysteinyl]amino}-2-deoxy-alpha-D-glucopyranoside + NAD ⇌ S-Formylmycothiol + NADH + H+  (cytosol)
   Genes: bfa:Bfae_21860 or eke:EK0264_13290

Clavulanic acid biosynthesis
1. clavulanate:NADP+ oxidoreductase
   Clavulanate-9-aldehyde + NADPH + H+ ⇌ Clavulanate + NADP  (cytosol)
   Genes: sclf:BB341_07840

S-methyl-5'-thioadenosine degradation III
1. S-Methyl-5'-Thioadenosine Amidohydrolase, EC 3.5.4.31
   5-Methylthioadenosine + H2O + H+ ⇌ 5'-Deoxy-5'-methylthioinosine + NH3  (cytosol)
   Genes: eke:EK0264_17310 or eke:EK0264_16905

Lysine degradation
1. 3-hydroxyacyl CoA reductase, EC 1.3.1.38, 1.3.1.86
   NADP + Butyryl-CoA ⇌ NADPH + H+ + Crotonyl-CoA  (cytosol)
   Genes: eke:EK0264_16515
2. glutarate-semialdehyde:NAD+ oxidoreductase, EC 1.2.1.20
   5-Oxopentanoate + H2O + NAD ⇌ Glutarate + NADH + 2 H+  (cytosol)
   Genes: eke:EK0264_02440 or eke:EK0264_03945 or psuu:Psuf_046540

N-Glycan biosynthesis
1. GDPmannose:dolichyl-phosphate O-beta-D-mannosyltransferase, EC 2.4.1.83
   H+ + GDP-mannose + Dolichyl phosphate ⇌ Dolichyl phosphate D-mannose + GDP  (cytosol)
   Genes: eke:EK0264_10600 or hals:D7D81_14135

Steroid degradation
1. 3-Hydroxy-9,10-Secoandrosta-1,3,5(10)-Triene-9,17-Dione,Fmnh2:Oxygen Oxidoreductase, EC 1.14.14.12
   3-HSA + O2 + FMNH2 → 3,4-Dihydroxy-9,10-secoandrosta-1,3,5(10)-triene-9,17-dione + H2O + FMN  (cytosol)
   Genes: eke:EK0264_12845 or eke:EK0264_11515 or stsi:A4E84_30340
2. Cholesterol:oxygen oxidoreductase, EC 1.1.3.6
   Cholesterol + O2 → Cholestenone + H2O2  (cytosol)
   Genes: eke:EK0264_12855

superpathway of (Kdo)2-lipid A biosynthesis
1. D-Arabinose-5-Phosphate Aldose-Ketose-Isomerase, EC 5.3.1.13
   D-Ribulose5-phosphate ⇌ D-Arabinose5-phosphate  (cytosol)
   Genes: metr:BSY238_981

benzoyl-CoA degradation I (aerobic)
1. Benzoyl-Coa,Nadph:Oxygen Oxidoreductase (2,3-Hydroxylating), EC 1.14.12.21, 1.14.13.208
   Benzoyl-CoA + NADPH + O2 + H+ → 2,3-Dihydro-2,3-dihydroxybenzoyl-CoA + H2O + NADP  (cytosol)
   Genes: eke:EK0264_08340

citrate lyase activation
1. Atp:3'-Dephospho-Coa 5-Triphosphoribosyltransferase, EC 2.4.2.52, 2.7.8.25
   ATP + Dephospho-CoA ⇌ 2'-(5''-triphosphoribosyl)-3'-dephospho-CoA + Adenine  (cytosol)
   Genes: auh:AWM75_07060

Aminoacyl-tRNA biosynthesis
1. Glu-Trna(Gln):L-Glutamine Amido-Ligase(Adp-Forming), EC 6.3.5.7
   Glu-tRNA(Gln) + H2O + ATP + L-Glutamine ⇌ Gln-tRNA(Gln) + ADP + Phosphate + L-Glutamate + H+  (cytosol)
   Genes: eke:EK0264_18085 or eke:EK0264_08830 or rsp:RSP_3369 or eke:EK0264_16785 or eke:EK0264_12945 or eke:EK0264_16790 or eke:EK0264_16800
2. Asp-tRNA(Asn):L-glutamine amido-ligase (ADP-forming), EC 6.3.5.6
   Asn-tRNA(Asn) + ADP + Phosphate + L-Glutamate + 2 H+ ⇌ Asp-tRNA(Asn) + H2O + ATP + L-Glutamine  (cytosol)
   Genes: eke:EK0264_18085 or eke:EK0264_08830 or rsp:RSP_3369 or eke:EK0264_16785 or eke:EK0264_12945 or eke:EK0264_16790 or eke:EK0264_16800

Carbon fixation pathways in prokaryotes
1. Propanoyl-Coa:Nadp+ 2-Oxidoreductase, Nucleus, EC 1.3.1.-, 1.3.1.84
   NADP + Propionyl-CoA ⇌ NADPH + H+ + Acrylyl-CoA  (cytosol)
   Genes: bsol:FSW04_20500 or mbd:MEBOL_000911 or age:AA314_03269

Tetracycline biosynthesis
1. 6-methylpretetramide,NADPH:oxygen oxidoreductase (4-hydroxylating), EC 1.14.-.-, 1.14.13.232
   6-Methylpretetramide + NADPH + O2 + H+ → 4-Hydroxy-6-methylpretetramide + H2O + NADP  (cytosol)
   Genes: nah:F5544_10715

unsaturated, even numbered fatty acid beta-oxidation
1. Atech2, EC 4.2.1.119, 4.2.1.17, 4.2.1.55
   3-Hydroxybutanoyl-CoA ⇌ H2O + Crotonyl-CoA  (cytosol)
   Genes: mcht:MCHIJ_42380 or eke:EK0264_11455 or eke:EK0264_09245 or eke:EK0264_12630 or psea:WY02_04845 or eke:EK0264_04320 or eke:EK0264_11445 or eke:EK0264_06175 or dex:HWD60_13890 or eke:EK0264_00305 or mkn:MKAN_10935 or eke:EK0264_12510 or muz:H4N58_18900 or eke:EK0264_00295

enterobacterial common antigen biosynthesis
1. Udp-N-Acetyl-D-Glucosamine:Undecaprenyl-Phosphate N-Acetyl-D-Glucosamine Phosphotransferase, EC 2.7.8.33
   UDP-N-acetylglucosamine + Undecaprenylphosphate ⇌ Undecaprenyl diphospho N-acetyl-glucosamine + UMP  (cytosol)
   Genes: sro:Sros_6053 or eke:EK0264_16340 or gur:Gura_3046

molybdenum cofactor biosynthesis
1. ATP:molybdopterin adenylyltransferase, EC 2.7.7.75
   Molybdopterin + ATP ⇌ 5'-O-{[({[(5aR,8R,9aR)-2-amino-4-oxo-6-sulfanyl-7-sulfido-3,5,5a,8,9a,10-hexahydro-4H-pyrano[3,2-g]pteridin-8-yl]methoxy}phosphinato)oxy]phosphinato}adenosine + PPi  (cytosol)
   Genes: rpne:NCTC8284_03738 or mtho:MOTHE_c21860
2. Adenylyl-Molybdopterin:Molybdate Molybdate Transferase (Amp-Forming), EC 2.10.1.1
   Molybdate + 5'-O-{[({[(5aR,8R,9aR)-2-amino-4-oxo-6-sulfanyl-7-sulfido-3,5,5a,8,9a,10-hexahydro-4H-pyrano[3,2-g]pteridin-8-yl]methoxy}phosphinato)oxy]phosphinato}adenosine + H+ ⇌ Mo-molybdopterin + H2O + AMP  (cytosol)
   Genes: eke:EK0264_13360 or diz:CT688_01050 or aai:AARI_04680 or iva:Isova_2221 or bsem:WJ12_17385 or lxl:KDY119_02433 or eke:EK0264_14710

Taurine and hypotaurine metabolism
1. (5-L-Glutamyl)-Peptide:Taurine 5-Glutamyltransferase, EC 2.3.2.2
   Taurine + (5-L-Glutamyl)-peptide ⇌ 5-Glutamyl-taurine + Peptide  (cytosol)
   Genes: eke:EK0264_03940 or eke:EK0264_10030

Glycosphingolipid biosynthesis - ganglio series
1. N-Acetyl-D-galactosaminyl-(N-acetylneuraminyl)-D-galactosyl-D- glucosylceramide N-acetylhexosaminohydrolase, EC 3.2.1.52
   GM2 + H2O ⇌ N-Acetyl-beta-D-galactosamine + GM3  (cytosol)
   Genes: hmu:Hmuk_1505

Puromycin biosynthesis
1. rxn03942, EC 2.3.-.-
   N6,N6,O-Trimethylpuromycin-5'-phosphate + Acetyl-CoA → N-Acetyl-N6,N6,O-tridemethylpuromycin-5'-phosphate + CoA + H+  (cytosol)
   Genes: ag:AAA64928
2. R05677
   N-Acetylpuromycin + H2O ⇌ Puromycin + Acetate  (cytosol)
   Genes: ag:CAA63158

Tropane, piperidine and pyridine alkaloid biosynthesis
1. Primary-Amine Oxidase, EC 1.4.3.21
   N-Methylputrescine + O2 → 1-Methylpyrrolinium + NH3 + H2O2  (cytosol)
   Genes: eke:EK0264_01960 or eke:EK0264_14455
2. Primary-Amine Oxidase, EC 1.4.3.21
   Cadaverine + H2O + O2 → 5-Aminopentanal + NH3 + H2O2  (cytosol)
   Genes: eke:EK0264_01960 or eke:EK0264_14455

beta-alanine biosynthesis II
1. Propionate--Coa Ligase, EC 6.2.1.1, 6.2.1.17
   ATP + CoA + Propionate → PPi + AMP + H+ + Propionyl-CoA  (cytosol)
   Genes: eke:EK0264_07355 or eke:EK0264_16015 or eke:EK0264_02390 or msv:Mesil_1587

Bisphenol degradation
1. 4-Hydroxyacetophenone Monooxygenase, EC 1.14.13.84
   4'-Hydroxyacetophenone + NADPH + O2 → 4-Hydroxyphenylacetate + H2O + NADP  (cytosol)
   Genes: gom:D7316_04266 or sphb:EP837_01273 or ssyi:EKG83_16290

Penicillin and cephalosporin biosynthesis
1. rxn03544, EC 1.14.11.26
   DAOC + O2 + 2-Oxoglutarate → Deacetylcephalosporin C + CO2 + Succinate  (cytosol)
   Genes: sct:SCAT_5681
2. Penicillin amidohydrolase, EC 3.5.1.11
   Penam + H2O ⇌ 6-Aminopenicillanate + Carboxylic acid  (cytosol)
   Genes: psuu:Psuf_084930 or eke:EK0264_04225

Dioxin degradation
1. Salicylate Nadh Oxygen Oxidoreductase 1 Hydroxylating Decarboxylating, EC 1.14.13.1
   SALC + NADH + O2 + 2 H+ → H2O + NAD + CO2 + Catechol  (cytosol)
   Genes: paru:CYR75_14290

Polycyclic aromatic hydrocarbon degradation
1. 1-Hydroxy-2-Naphthoate,Nadh:Oxygen Oxidoreductase (2-Hydroxylating, Decarboxylating), EC 1.14.13.1, 1.14.13.135
   1-Hydroxy-2-naphthoate + NADH + O2 + 2 H+ → H2O + NAD + CO2 + 1,2-Naphthalenediol  (cytosol)
   Genes: paru:CYR75_14290

superpathway of seleno-compound metabolism
1. O3-Acetyl-L-serine acetate-lyase (adding hydrogen sulfide), EC 2.5.1.47
   O-Acetyl-L-serine + Selenide ⇌ Acetate + Selenocysteine  (cytosol)
   Genes: eke:EK0264_19000 or pfla:Pflav_073950

Ethylbenzene degradation
1. R05506, EC 2.3.1.-, 2.3.1.16
   Benzoyl acetyl-CoA + CoA ⇌ Acetyl-CoA + Benzoyl-CoA  (cytosol)
   Genes: eke:EK0264_09255 or eke:EK0264_17950

Phosphonate and phosphinate metabolism
1. acetyl-CoA:demethylphosphinothricin N-acetyltransferase, EC 2.3.1.-, 2.3.1.183
   Demethylphosphinothricin + Acetyl-CoA ⇌ N-Adpt + CoA + H+  (cytosol)
   Genes: ag:CAA35093
2. N-acetyldemethylphosphinothricin:L-alanine:L-alanine ligase(AMP-forming)
   N-Adpt + H2O + 3 ATP + 2 L-Alanine ⇌ N-Acetyldemethylphosphinothricin tripeptide + 3 PPi + 3 AMP + 6 H+  (cytosol)
   Genes: ag:CAJ14039

base-degraded thiamine salvage
1. 4-amino-5-aminomethyl-2-methylpyrimidine aminohydrolase, EC 3.5.99.2
   NH3 + Toxopyrimidine → (4-amino-2-methylpyrimidin-5-yl)methanaminium + H2O + H+  (cytosol)
   Genes: eke:EK0264_03470

cyanate degradation
1. Carbonic acid hydro-lyase, EC 4.2.1.1
   H+ + H2CO3 ⇌ H2O + CO2  (cytosol)
   Genes: mei:Msip34_0490 or eke:EK0264_12395

Biosynthesis of vancomycin group antibiotics
1. rxn04477
   dTDP-3-amino-2,3,6-trideoxy-C-methyl-D-erythro-hexopyranos-4-ulose ⇌ dTDP-L-4-oxovancosamine  (cytosol)
   Genes: eke:EK0264_16180

mycinamicin biosynthesis
1. S-Adenosyl-L-Methionine:Mycinamicin Vi 2''-O-Methyltransferase, EC 2.1.1.238
   Mycinamicin VI + S-Adenosyl-L-methionine ⇌ Mycinamicin III + S-Adenosyl-homocysteine + H+  (cytosol)
   Genes: ag:BAC57026

acetyl-CoA fermentation to butanoate II
1. (S)-3-Hydroxybutanoyl-CoA:NADP+ oxidoreductase, EC 1.1.1.157, 1.1.1.36
   3-Hydroxybutanoyl-CoA + NADP ⇌ NADPH + H+ + Acetoacetyl-CoA  (cytosol)
   Genes: eke:EK0264_16480

glycerol degradation V
1. Phosphoenolpyruvate:glycerone phosphotransferase, EC 2.7.1.121
   Glycerone + Phosphoenolpyruvate → Pyruvate + Glycerone-phosphate  (cytosol)
   Genes: csx:CSING_07950

capsaicin biosynthesis
1. RXN-8926
   3 H2O + H+ + Isobutyryl-CoA + 2 Malonyl-acyl-carrierprotein- ⇌ (E)-8-methyl-6-nonenoate + 4 O2 + CoA + 2 ACP  (cytosol)
2. rxn41088_c
   9 NADPH + 8 H+ + Isobutyryl-CoA + 2 Malonyl-acyl-carrierprotein- ⇌ 5 H2O + 9 NADP + CoA + 2 ACP + (E)-8-methyl-6-nonenoate  (cytosol)

iron reduction and absorption
1. RXN-9458.ce
   2 Fe2+ [extracellular] ⇌ 2 Fe2+ [cytosol]

poly(ribitol phosphate) wall teichoic acid biosynthesis I (B. subtilis)
1. Udp-N-Acetyl-D-Mannosamine:N-Acetyl-Beta-D-Glucosaminyldiphosphoundecaprenol Beta-1,4-N-Acetylmannosaminyltransferase, EC 2.4.1.187
   Undecaprenyl diphospho N-acetyl-glucosamine + UDP-N-acetyl-D-mannosamine ⇌ N-Acetyl-beta-D-mannosaminyl-1,4-N-acetyl-D- glucosaminyldiphosphoundecaprenol + UDP  (cytosol)

mevalonate pathway II (archaea)
1. phosphomevalonate decarboxylase
   5-phosphomevalonate + H+ → Isopentenyl phosphate + H2O + CO2  (cytosol)

anaerobic aromatic compound degradation (Thauera aromatica)
1. phenylacetyl-CoA dehydrogenase, EC 1.17.5.1
   H2O + Phenylacetyl-CoA + 2 Ubiquinone-8 → 2 Ubiquinol-8 + Phenylglyoxylyl-CoA  (cytosol)

superpathway of phospholipid biosynthesis I (bacteria)
1. Acyl-Coa:Sn-Glycerol-3-Phosphate 1-O-Acyltransferase, EC 2.3.1.15
   strcoa + Glycerol-3-phosphate ⇌ CoA + 1-octadecanoyl-sn-glycerol 3-phosphate  (cytosol)

rubber biosynthesis
1. Farnesyl Diphosphate:Isopentenyl Diphosphate Farnesyl Cistransferase, EC 2.5.1.-
   Isopentenyldiphosphate + Farnesyldiphosphate → trans,trans,cis-Geranylgeranyl diphosphate + PPi + H+  (cytosol)

L-lysine biosynthesis I
1. L-Aspartate-4-Semialdehyde Hydro-Lyase (Adding Pyruvate And Cyclizing), EC 4.2.1.52
   Pyruvate + L-Aspartate4-semialdehyde → Dihydrodipicolinate + 2 H2O + H+  (cytosol)

nitrate reduction II (assimilatory)
1. Ferredoxin-Nitrite Reductase, EC 1.7.7.1
   6 Oxidized-ferredoxins + 2 H2O + NH3 ⇌ 6 Reduced-ferredoxins + 7 H+ + Nitrite  (cytosol)

nitrite-dependent anaerobic methane oxidation
1. R09996
   2 NO ⇌ N2 + O2  (cytosol)

nitrogen fixation II (flavodoxin)
1. Reduced Flavodoxin:Dinitrogen Oxidoreductase (Atp-Hydrolysing), EC 1.19.6.1
   6 Reduced-flavodoxins + H2O + ATP + 7 H+ + N2 ⇌ 6 Oxidized-flavodoxins + ADP + Phosphate + 2 NH3  (cytosol)

1,3-propanediol biosynthesis (engineered)
1. D-glucose transport in via proton symport
   D-Glucose [extracellular] + H+ [extracellular] ⇌ D-Glucose [cytosol] + H+ [cytosol]